A KEGG organism pathway
Organism: Enhydra lutris kenyoni (northern sea otter) (Eukaryotes > Animals > Mammals > Carnivora)
The steps and any description are KEGG's general ones. This genome's genes are matched to them by orthology.

## Interactions and regulation (reference wiring, genes placed by orthology)
111155453 [CRH]/111155462 [CRH] activates CRHR2/111158111 [CRHR1].
CRHR2/111158111 [CRHR1] activates 111141312 [GNAS]/111141614 [GNAS].
111141312 [GNAS]/111141614 [GNAS] activates ADCY3 group (ADCY3, 111157054 [ADCY1], 111153427 [ADCY2], 111162403 [ADCY4], 111155044 [ADCY5], 111157825 [ADCY6], 111157326 [ADCY7], 111146667 [ADCY8], 111156133 [ADCY9]).
ADCY3 group activates 3',5'-Cyclic AMP.
3',5'-Cyclic AMP activates 111143399 [PKA]/111162516 [PKA].
111143399 [PKA]/111162516 [PKA] activates 111159674 [CACNA1C] group (111159674 [CACNA1C], 111143738 [CACNA1D], 111150407 [CACNA1F], 111150995 [CACNA1S]).
111143399 [PKA]/111162516 [PKA] activates 111143648 [RAP1A]/111141969 [RAP1B] and 111147575 [CREB1] group (111147575 [CREB1], 111142901 [ATF2], 111157635 [ATF4], 111138943 [CREB3], 111146280 [CREB3], 111150050 [CREB3], 111151973 [CREB3], 111161856 [CREB3], 111147321 [CREB5], 111152366 [ATF6B]) by phosphorylation.
111143648 [RAP1A]/111141969 [RAP1B] activates 111151941 [BRAF].
111151941 [BRAF] activates 111153158 [MAP2K1]/111161815 [MAP2K2] by phosphorylation.
111153158 [MAP2K1]/111161815 [MAP2K2] activates 111142759 [ERK]/111162236 [ERK] by phosphorylation.
111142759 [ERK]/111162236 [ERK] activates NR4A1 by phosphorylation.
NR4A1 induces expression of 111154189 [POMC].
111147575 [CREB1] group induces expression of 111154189 [POMC].
The complex of 111150075 [MEN1] + ASH2L group (ASH2L, 111151058 [RBBP5], 111145736 [WDR5], 111155071 [WDR5], 111153928 [MLL1], 111157787 [MLL2]) induces expression of 111143151 [CDKN2C], 111159872 [CDKN2B], 111159871 [CDKN2A] and 111142072 [CDKN1B]/111142115 [CDKN1B].
111159871 [CDKN2A] inhibits the complex of 111149458 [CCND1] + 111160230 [CDK4]/111147246 [CDK6].
The complex of 111149458 [CCND1] + 111160230 [CDK4]/111147246 [CDK6] activates 111146911 [RB1] by phosphorylation.
111146911 [RB1] has lost its interaction with 111141556 [transcription factor E2F1]/111154729 [transcription factor E2F2]/111138625 [transcription factor E2F3].
111159872 [CDKN2B] inhibits the complex of 111149458 [CCND1] + 111160230 [CDK4]/111147246 [CDK6].
111143151 [CDKN2C] inhibits the complex of 111149458 [CCND1] + 111160230 [CDK4]/111147246 [CDK6].
111142072 [CDKN1B]/111142115 [CDKN1B] inhibits the complex of 111160135 [CDK2] + 111146791 [CCNE]/111161443 [CCNE].
The complex of 111160135 [CDK2] + 111146791 [CCNE]/111161443 [CCNE] activates 111146911 [RB1] by phosphorylation.
111139263 [RASD1] has lost its interaction with GNAI3/111143783 [GNAI]/111155312 [GNAI].
GNAI3/111143783 [GNAI]/111155312 [GNAI] inhibits ADCY3 group.
Calcium cation activates 111140840 [CAMK2] group (111140840 [CAMK2], 111145432 [CAMK2], 111153485 [CAMK2], 111156985 [CAMK2]).
111140840 [CAMK2] group activates 111143648 [RAP1A]/111141969 [RAP1B].
2,3,7,8-Tetrachlorodibenzodioxin binds the complex of 111147275 [AHR] + AIP/AIPL1.
The complex of 111147275 [AHR] + 111161943 [ARNT] induces expression of 111142072 [CDKN1B]/111142115 [CDKN1B].
111147618 [CDKN1A] inhibits the complex of 111160135 [CDK2] + 111146791 [CCNE]/111161443 [CCNE].
111160514 [USP8] activates 111157042 [EGFR].
111157042 [EGFR] indirectly activates 111142759 [ERK]/111162236 [ERK].
111154189 [POMC] activates the complex of MRAP + 111142750 [MC2R].
111160516 [AGT] activates 111150851 [AGTR1].
111150851 [AGTR1] activates 111153498 [GNAQ]/111161857 [GNA11].
111153498 [GNAQ]/111161857 [GNA11] activates 111141432 [PLCB] group (111141432 [PLCB], 111141620 [PLCB], 111150005 [PLCB], 111162302 [PLCB]).
111141432 [PLCB] group activates D-myo-Inositol 1,4,5-trisphosphate.
D-myo-Inositol 1,4,5-trisphosphate activates ITPR1/ITPR2/ITPR3.
111142750 [MC2R] activates 111141312 [GNAS]/111141614 [GNAS].
111143399 [PKA]/111162516 [PKA] inhibits 111150823 [KCNK2].
111143399 [PKA]/111162516 [PKA] activates 111146254 [NR5A1], NR4A1, 111157856 [SP1], 111151184 [PBX1] and 111147575 [CREB1] group.
111146254 [NR5A1] induces expression of 111146729 [CYP11B1], 111145221 [CYP17A], 111144498 [STAR] and 111149950 [NCEH1].
111147575 [CREB1] group induces expression of 111144498 [STAR], 111146729 [CYP11B1], 111145221 [CYP17A] and 111149950 [NCEH1].
111151184 [PBX1] induces expression of 111146729 [CYP11B1], 111145221 [CYP17A], 111144498 [STAR] and 111149950 [NCEH1].
111157856 [SP1] induces expression of 111146729 [CYP11B1], 111145221 [CYP17A], 111144498 [STAR] and 111149950 [NCEH1].
NR4A1 induces expression of 111146729 [CYP11B1], 111145221 [CYP17A], 111144498 [STAR] and 111149950 [NCEH1].
Calcium cation inhibits 111150823 [KCNK2].
111143458 [WNT2] group (111143458 [WNT2], 111152038 [WNT2], 111139433 [WNT3], 111158156 [WNT3], 111154909 [WNT4], 111144172 [WNT5], 111159795 [WNT5], 111145739 [WNT6], 111157688 [WNT7], 111159004 [WNT7], 111141267 [WNT8], 111145241 [WNT8], 111139428 [WNT9], 111158202 [WNT9], 111144711 [WNT10], 111157990 [WNT10], 111159478 [WNT11], 111152110 [WNT16], 111158015 [WNT1]) activates 111141425 [FZD1_7] group (111141425 [FZD1_7], 111147325 [FZD1_7], 111158141 [FZD2], 111156239 [FZD3], 111154467 [FZD4], 111143924 [FZD5_8], 111155536 [FZD5_8], 111146642 [FZD6], 111146438 [FZD9_10], 111156537 [FZD9_10]).
111141425 [FZD1_7] group activates 111148907 [DVL] group (111148907 [DVL], 111149303 [DVL], 111154625 [DVL], 111161117 [DVL]).
111148907 [DVL] group inhibits 111149921 [GSK3B].
111149921 [GSK3B] inhibits the complex of APC/APC2 + 111156118 [AXIN1]/111158088 [AXIN2] + 111159001 [CTNNB1] by phosphorylation.
The complex of APC/APC2 + 111156118 [AXIN1]/111158088 [AXIN2] + 111159001 [CTNNB1] activates 111141244 [TCF7] group (111141244 [TCF7], 111148131 [TCF7L1], 111145217 [TCF7L2], 111154120 [LEF1]).

## Genes
111138625: transcription factor E2F3 [K06620]
111138943: cyclic AMP-responsive element-binding protein 3 [K09048]
111139263: dexamethasone-induced Ras-related protein 1 [K07843]
111139428: wingless-type MMTV integration site family, member 9 [K01064]
111139433: wingless-type MMTV integration site family, member 3 [K00312]
111140840: calcium/calmodulin-dependent protein kinase type II subunit alpha [K04515; EC 2.7.11.17]
111141244: transcription factor 7 [K02620]
111141267: wingless-type MMTV integration site family, member 8 [K00714]
111141312: neuroendocrine secretory protein 55 [K04632]
111141425: frizzled 1/7 [K02432]
111141432: 1-phosphatidylinositol 4,5-bisphosphate phosphodiesterase beta-1 [K05858; EC 3.1.4.11]
111141556: transcription factor E2F1 [K17454]
111141614: LOW QUALITY PROTEIN: guanine nucleotide-binding protein G(s) subunit alpha isoforms XLas [K04632]
111141620: 1-phosphatidylinositol 4,5-bisphosphate phosphodiesterase beta-4 isoform X1 [K05858; EC 3.1.4.11]
111141969: ras-related protein Rap-1b [K07836]
111142072: cyclin-dependent kinase inhibitor 1B [K06624]
111142115: cyclin-dependent kinase inhibitor 1B [K06624]
111142610: dual 3',5'-cyclic-AMP and -GMP phosphodiesterase 11A [K13298; EC 3.1.4.17, 3.1.4.35]
111142750: melanocortin 2 receptor [K04200]
111142759: mitogen-activated protein kinase 1 [K04371; EC 2.7.11.24]
111142901: cyclic AMP-dependent transcription factor ATF-2 [K04450]
111143151: cyclin-dependent kinase inhibitor 2C [K06622]
GNAI3 (111143343): guanine nucleotide-binding protein G(k) subunit alpha [K04630]
111143399: cAMP-dependent protein kinase catalytic subunit beta isoform X1 [K04345; EC 2.7.11.11]
111143436: 3 beta-hydroxysteroid dehydrogenase/Delta 5-->4-isomerase [K00070; EC 1.1.1.145, 5.3.3.1]
111143458: wingless-type MMTV integration site family, member 2 [K00182]
111143648: ras-related protein Rap-1A isoform X1 [K04353]
111143738: voltage-dependent calcium channel L type alpha-1D [K04851]
111143783: guanine nucleotide-binding protein G(i) subunit alpha-2 [K04630]
111143924: frizzled 5/8 [K02375]
ITPR1 (111144005): inositol 1,4,5-triphosphate receptor type 1 [K04958]
111144172: wingless-type MMTV integration site family, member 5 [K00444]
ASH2L (111144497): set1/Ash2 histone methyltransferase complex subunit ASH2 isoform X1 [K14964]
111144498: steroidogenic acute regulatory protein, mitochondrial [K16931]
111144711: wingless-type MMTV integration site family, member 10 [K01357]
111145217: transcription factor 7-like 2 [K04491]
111145221: steroid 17-alpha-hydroxylase/17,20 lyase [K00512; EC 1.14.14.19, 1.14.14.32]
111145241: wingless-type MMTV integration site family, member 8 [K00714]
111145432: calcium/calmodulin-dependent protein kinase type II subunit gamma isoform X1 [K04515; EC 2.7.11.17]
111145736: WD repeat-containing protein 5 [K14963]
111145739: wingless-type MMTV integration site family, member 6 [K00445]
111146254: steroidogenic factor 1 [K08560]
111146280: cyclic AMP-responsive element-binding protein 3 [K09048]
111146438: frizzled 9/10 [K02842]
111146642: frizzled 6 [K02376]
111146667: adenylate cyclase type 8 [K08048; EC 4.6.1.1]
111146729: cytochrome P450 11B1, mitochondrial-like isoform X1 [K00497; EC 1.14.15.4]
111146791: G1/S-specific cyclin-E2 [K06626]
111146911: retinoblastoma-associated protein [K06618]
111147246: cyclin-dependent kinase 6 [K02091; EC 2.7.11.22]
111147275: aryl hydrocarbon receptor [K09093]
111147321: cyclic AMP-responsive element-binding protein 5 [K09047]
111147325: frizzled 1/7 [K02432]
CRHR2 (111147340): corticotropin releasing hormone receptor 2 [K04579]
111147575: cyclic AMP-responsive element-binding protein 1 [K05870]
111147618: cyclin-dependent kinase inhibitor 1A [K06625]
111148131: transcription factor 7-like 1 [K04490]
111148266: high affinity cAMP-specific and IBMX-insensitive 3',5'-cyclic phosphodiesterase 8B isoform X1 [K18437; EC 3.1.4.53]
APC (111148270): adenomatous polyposis coli protein isoform X1 [K02085]
111148907: segment polarity protein dishevelled [K02353]
111149303: segment polarity protein dishevelled [K02353]
111149458: G1/S-specific cyclin-D1 [K04503]
111149921: glycogen synthase kinase-3 beta isoform X1 [K03083; EC 2.7.11.26]
111149950: neutral cholesterol ester hydrolase 1 [K14349; EC 3.1.1.-]
111149992: potassium voltage-gated channel Shaker-related subfamily A member 4 [K04877]
111150005: 1-phosphatidylinositol 4,5-bisphosphate phosphodiesterase beta-3 isoform X1 [K05858; EC 3.1.4.11]
111150050: cyclic AMP-responsive element-binding protein 3 [K09048]
111150075: menin isoform X1 [K14970]
AIP (111150229): AH receptor-interacting protein [K17767]
111150407: voltage-dependent calcium channel L type alpha-1F [K04853]
111150761: fumarate hydratase, mitochondrial [K01679; EC 4.2.1.2]
111150823: potassium channel subfamily K member 2 [K04913]
111150851: angiotensin II receptor type 1 [K04166]
111150995: voltage-dependent calcium channel L type alpha-1S [K04857]
111151058: retinoblastoma-binding protein 5 isoform X1 [K14961]
111151184: pre-B-cell leukemia transcription factor 1 [K09355]
111151233: voltage-dependent calcium channel T type alpha-1G [K04854]
111151941: serine/threonine-protein kinase B-raf isoform X1 [K04365; EC 2.7.11.1]
111151973: cyclic AMP-responsive element-binding protein 3 [K09048]
111152038: wingless-type MMTV integration site family, member 2 [K00182]
111152110: wingless-type MMTV integration site family, member 16 [K01558]
111152239: steroid 21-hydroxylase isoform X1 [K00513; EC 1.14.14.16]
111152366: cyclic AMP-dependent transcription factor ATF-6 beta [K09049]
ITPR3 (111152507): inositol 1,4,5-triphosphate receptor type 3 [K04960]
111152625: high affinity cAMP-specific and IBMX-insensitive 3',5'-cyclic phosphodiesterase 8A isoform X1 [K18437; EC 3.1.4.53]
111153158: dual specificity mitogen-activated protein kinase kinase 1 [K04368; EC 2.7.12.2]
111153362: cholesterol side-chain cleavage enzyme, mitochondrial [K00498; EC 1.14.15.6]
111153427: adenylate cyclase type 2 [K08042; EC 4.6.1.1]
111153485: calcium/calmodulin-dependent protein kinase type II subunit delta isoform X1 [K04515; EC 2.7.11.17]
111153498: guanine nucleotide-binding protein G(q) subunit alpha [K04634]
111153928: histone-lysine N-methyltransferase 2A isoform X1 [K09186; EC 2.1.1.354]
ADCY3 (111154044): adenylate cyclase type 3 isoform X1 [K08043; EC 4.6.1.1]
111154120: lymphoid enhancer-binding factor 1 [K04492]
111154189: pro-opiomelanocortin [K05228]
111154200: potassium channel subfamily K member 3 [K04914]
111154467: frizzled 4 [K02354]
111154625: segment polarity protein dishevelled [K02353]
111154729: transcription factor E2F2 [K09389]
111154909: wingless-type MMTV integration site family, member 4 [K00408]
111155044: adenylate cyclase type 5 [K08045; EC 4.6.1.1]
111155071: WD repeat-containing protein 5B [K14963]
111155312: guanine nucleotide-binding protein G(i) subunit alpha-1 [K04630]
111155453: corticoliberin [K05256]
111155462: corticoliberin [K05256]
111155536: frizzled 5/8 [K02375]
MRAP (111155664): melanocortin-2 receptor accessory protein [K22398]
111156013: voltage-dependent calcium channel T type alpha-1H [K04855]
111156118: axin 1 [K02157]
111156133: adenylate cyclase type 9 [K08049; EC 4.6.1.1]
111156239: frizzled 3 [K02329]
111156379: scavenger receptor class B member 1 isoform X1 [K13885]
111156453: calcium release-activated calcium channel protein 1 [K16056]
111156537: frizzled 9/10 [K02842]
111156985: calcium/calmodulin-dependent protein kinase type II subunit beta [K04515; EC 2.7.11.17]
111157042: epidermal growth factor receptor isoform X1 [K04361; EC 2.7.10.1]
111157054: adenylate cyclase type 1 [K08041; EC 4.6.1.1]
111157326: adenylate cyclase type 7 isoform X1 [K08047; EC 4.6.1.1]
111157525: voltage-dependent calcium channel T type alpha-1I [K04856]
111157635: cyclic AMP-dependent transcription factor ATF-4 [K04374]
111157688: wingless-type MMTV integration site family, member 7 [K00572]
111157787: histone-lysine N-methyltransferase 2D [K09187; EC 2.1.1.354]
111157825: adenylate cyclase type 6 [K08046; EC 4.6.1.1]
111157856: transcription factor Sp1 [K04684]
NR4A1 (111157882): nuclear receptor subfamily 4 group A member 1 [K04465]
111157990: wingless-type MMTV integration site family, member 10 [K01357]
111158015: wingless-type MMTV integration site family, member 1 [K03209]
111158088: axin-2 isoform X1 [K04385]
111158111: corticotropin releasing hormone receptor 1 [K04578]
111158141: frizzled 2 [K02235]
111158156: wingless-type MMTV integration site family, member 3 [K00312]
111158202: wingless-type MMTV integration site family, member 9 [K01064]
111159001: catenin beta 1 [K02105]
111159004: wingless-type MMTV integration site family, member 7 [K00572]
111159478: wingless-type MMTV integration site family, member 11 [K01384]
111159674: voltage-dependent calcium channel L type alpha-1C [K04850]
111159795: wingless-type MMTV integration site family, member 5 [K00444]
111159871: cyclin-dependent kinase inhibitor 2A [K06621]
111159872: cyclin-dependent kinase inhibitor 2B [K04685]
ITPR2 (111159979): inositol 1,4,5-triphosphate receptor type 2 [K04959]
111160135: cyclin-dependent kinase 2 isoform X1 [K02206; EC 2.7.11.22]
111160230: cyclin-dependent kinase 4 [K02089; EC 2.7.11.22]
111160514: ubiquitin carboxyl-terminal hydrolase 8 [K11839; EC 3.4.19.12]
111160516: angiotensinogen [K09821]
AIPL1 (111161081): AH receptor-interacting protein [K17767]
111161117: segment polarity protein dishevelled [K02353]
111161443: G1/S-specific cyclin-E1 isoform X1 [K06626]
APC2 (111161627): adenomatous polyposis coli protein 2 isoform X1 [K02085]
111161815: dual specificity mitogen-activated protein kinase kinase 2 [K04369; EC 2.7.12.2]
111161856: cyclic AMP-responsive element-binding protein 3 [K09048]
111161857: guanine nucleotide-binding protein subunit alpha-11 [K04635]
111161943: aryl hydrocarbon receptor nuclear translocator [K09097]
111162236: LOW QUALITY PROTEIN: mitogen-activated protein kinase 3 [K04371; EC 2.7.11.24]
111162248: armadillo repeat-containing protein 5 [K22499]
111162249: armadillo repeat-containing protein 5 [K22499]
111162302: 1-phosphatidylinositol 4,5-bisphosphate phosphodiesterase beta-2 isoform X1 [K05858; EC 3.1.4.11]
111162403: adenylate cyclase type 4 isoform X1 [K08044; EC 4.6.1.1]
111162438: low-density lipoprotein receptor [K12473]
111162516: cAMP-dependent protein kinase catalytic subunit alpha isoform X1 [K04345; EC 2.7.11.11]

## Compounds on the reference map, across all species
AMP; Calcium cation; Cholesterol; Potassium cation; Progesterone; 3',5'-Cyclic AMP; Cortisol; 17alpha-Hydroxyprogesterone; D-myo-Inositol 1,4,5-trisphosphate; Pregnenolone; 17alpha-Hydroxypregnenolone; 11-Deoxycortisol; 2,3,7,8-Tetrachlorodibenzodioxin

Name of this pathway: Cushing syndrome - Enhydra lutris kenyoni (northern sea otter)
KEGG pathway elk04934
Class: Human Diseases > Endocrine and metabolic disease

Cushing syndrome (CS) is a rare disorder resulting from prolonged exposure to excess glucocorticoids via exogenous and endogenous sources. The typical clinical features of CS are related to hypercortisolism and include accumulation of central fat, moon facies, neuromuscular weakness, osteoporosis or bone fractures, metabolic complications, and mood changes. Traditionally, endogenous CS is classified as adrenocorticotropic hormone (ACTH)-dependent (about 80%) or ACTH- independent (about 20%). Among ACTH-dependent forms, pituitary corticotroph adenoma (Cushing's disease) is most common. Most pituitary tumors are sporadic, resulting from monoclonal expansion of a single mutated cell. Recently recurrent activating somatic driver mutations in the ubiquitin-specific protease 8 gene (USP8) were identified in almost half of corticotroph adenoma. Germline mutations in MEN1 (encoding menin), AIP (encoding aryl-hydrocarbon receptor-interacting protein), PRKAR1A (encoding cAMP-dependent protein kinase type I alpha regulatory subunit) and CDKN1B (encoding cyclin-dependent kinase inhibitor 1B; also known as p27 Kip1) have been identified in familial forms of pituitary adenomas. However, the frequency of familial pituitary adenomas is less than 5% in patients with pituitary adenomas. Among ACTH-independent CS, adrenal adenoma is most common. Rare adrenal causes of CS include primary bilateral macronodular adrenal hyperplasia (BMAH) or primary pigmented nodular adrenocortical disease (PPNAD).

## Diseases
Cushing syndrome (H01431)

## Related pathways
Citrate cycle (TCA cycle); Steroid hormone biosynthesis; Calcium signaling pathway; cAMP signaling pathway; Cell cycle; Wnt signaling pathway; Cortisol synthesis and secretion; Aldosterone-regulated sodium reabsorption
